L-isoleucine biosynthesis in Mammaliicoccus stepanovicii

Class: Amino-acid biosynthesis. Proteins placed by automatic annotation (unreviewed entries).

Sub-pathway: 2-oxobutanoate from L-threonine
Step 1 of 1: threonine ammonia-lyase (EC 4.3.1.19). Genes: ilvA-2 (SAMEA4384403_00694, A0A239YNW1)
  L-threonine = 2-oxobutanoate + NH4(+) [RHEA:22108]

Sub-pathway: L-isoleucine from 2-oxobutanoate
Step 1 of 4: acetolactate synthase (EC 2.2.1.6). Genes: ilvB (SAMEA4384403_00701, A0A239YQ11), ilvH (SAMEA4384403_00700, A0A239YR39)
  2 pyruvate + H(+) = (2S)-2-acetolactate + CO2 [RHEA:25249]
Step 2 of 4: ketol-acid reductoisomerase (NADP(+)) (EC 1.1.1.86); ketol-acid reductoisomerase [NAD(P)(+)] (EC 1.1.1.383). Genes: ilvC (SAMEA4384403_00699, A0A239YPY3)
  (2R)-2,3-dihydroxy-3-methylbutanoate + NADP(+) = (2S)-2-acetolactate + NADPH + H(+) [RHEA:22068]
  (2R,3R)-2,3-dihydroxy-3-methylpentanoate + NADP(+) = (S)-2-ethyl-2-hydroxy-3-oxobutanoate + NADPH + H(+) [RHEA:13493]
Step 3 of 4: dihydroxy-acid dehydratase (EC 4.2.1.9). Genes: ilvD (SAMEA4384403_00702, A0A239YR59)
  (2R,3R)-2,3-dihydroxy-3-methylpentanoate = (S)-3-methyl-2-oxopentanoate + H2O [RHEA:27694]
  (2R)-2,3-dihydroxy-3-methylbutanoate = 3-methyl-2-oxobutanoate + H2O [RHEA:24809]
Step 4 of 4: branched-chain-amino-acid transaminase (EC 2.6.1.42). Genes: ilvE (SAMEA4384403_02302, A0A240A8H2)
  L-isoleucine + 2-oxoglutarate = (S)-3-methyl-2-oxopentanoate + L-glutamate [RHEA:24801]
  L-leucine + 2-oxoglutarate = 4-methyl-2-oxopentanoate + L-glutamate [RHEA:18321]
  L-valine + 2-oxoglutarate = 3-methyl-2-oxobutanoate + L-glutamate [RHEA:24813]
